Riboflavin biosynthesis in Xanthomonas hortorum pv. vitians

Class: Cofactor biosynthesis. Proteins placed by automatic annotation (unreviewed entries).

Sub-pathway: 2-hydroxy-3-oxobutyl phosphate from D-ribulose 5-phosphate
Step 1 of 1: 3,4-dihydroxy-2-butanone-4-phosphate synthase (EC 4.1.99.12). Genes: ribBA (CFBP498_15590, A0A6V7CQV4)
  D-ribulose 5-phosphate = (2S)-2-hydroxy-3-oxobutyl phosphate + formate + H(+) [RHEA:18457]

Sub-pathway: 5-amino-6-(D-ribitylamino)uracil from GTP
Step 1 of 4: GTP cyclohydrolase II (EC 3.5.4.25). Genes: ribA (CFBP498_12700, A0A6V7CG20)
  GTP + 4 H2O = 2,5-diamino-6-hydroxy-4-(5-phosphoribosylamino)-pyrimidine + formate + 2 phosphate + 3 H(+) [RHEA:23704]
Step 2 of 4: diaminohydroxyphosphoribosylaminopyrimidine deaminase (EC 3.5.4.26); 5-amino-6-(5-phosphoribosylamino)uracil reductase (EC 1.1.1.193). Genes: ribD (CFBP498_15540, A0A6V7CQK6)
  2,5-diamino-6-hydroxy-4-(5-phosphoribosylamino)-pyrimidine + H2O + H(+) = 5-amino-6-(5-phospho-D-ribosylamino)uracil + NH4(+) [RHEA:21868]
  5-amino-6-(5-phospho-D-ribitylamino)uracil + NADP(+) = 5-amino-6-(5-phospho-D-ribosylamino)uracil + NADPH + H(+) [RHEA:17845]

Sub-pathway: riboflavin from 2-hydroxy-3-oxobutyl phosphate and 5-amino-6-(D-ribitylamino)uracil
Step 1 of 2: 6,7-dimethyl-8-ribityllumazine synthase (EC 2.5.1.78). Genes: ribH (CFBP498_15610, A0A6V7CPD0)
  (2S)-2-hydroxy-3-oxobutyl phosphate + 5-amino-6-(D-ribitylamino)uracil = 6,7-dimethyl-8-(1-D-ribityl)lumazine + phosphate + 2 H2O + H(+) [RHEA:26152]
